xanthine and xanthosine salvage in Candidatus Merdicola faecigallinarum
Subsystem of Merdicola_faecigallinarum_corn_gapFilled_adapted (ParkinsonLab/Chicken_microbiome), a genome-scale metabolic model of Candidatus Merdicola faecigallinarum. It holds 11 reactions and 2 genes.

1. Adenosine:phosphate alpha-D-ribosyltransferase (rxn01138_c0), EC 2.4.2.1
   Phosphate + Adenosine ⇌ Ribose 1-phosphate + Adenine  (cytosol)
   Genes: k141_209_5560_6261

2. Deoxyadenosine:orthophosphate ribosyltransferase (rxn01859_c0), EC 2.4.2.1
   Phosphate + Deoxyadenosine ⇌ Adenine + deoxyribose-1-phosphate  (cytosol)
   Genes: k141_209_5560_6261

3. Deoxyguanosine:orthophosphate ribosyltransferase (rxn01446_c0), EC 2.4.2.2, 2.4.2.4
   Phosphate + Deoxyguanosine ⇌ deoxyribose-1-phosphate + Guanine  (cytosol)
   Genes: k141_209_5560_6261 or k141_217_16058_14943

4. guanosine:phosphate alpha-D-ribosyltransferase (rxn01548_c0), EC 2.4.2.1
   Phosphate + Guanosine ⇌ Ribose 1-phosphate + Guanine  (cytosol)
   Genes: k141_209_5560_6261

5. inosine:phosphate alpha-D-ribosyltransferase (rxn01358_c0), EC 2.4.2.1
   Phosphate + Inosine ⇌ Ribose 1-phosphate + HYXN  (cytosol)
   Genes: k141_209_5560_6261

6. Deoxyinosine:orthophosphate ribosyltransferase (rxn01985_c0), EC 2.4.2.2, 2.4.2.4
   Phosphate + Deoxyinosine ⇌ deoxyribose-1-phosphate + HYXN  (cytosol)
   Genes: k141_209_5560_6261 or k141_217_16058_14943

7. deoxyuridine:orthophosphate 2-deoxy-D-ribosyltransferase (rxn01799_c0), EC 2.4.2.2, 2.4.2.4
   Phosphate + Deoxyuridine ⇌ Uracil + deoxyribose-1-phosphate  (cytosol)
   Genes: k141_209_5560_6261 or k141_217_16058_14943

8. purine-nucleoside:phosphate ribosyltransferase (rxn01684_c0), EC 2.4.2.1
   Phosphate + Nebularine ⇌ Ribose 1-phosphate + Purine  (cytosol)
   Genes: k141_209_5560_6261

9. N-Ribosylnicotinamide:orthophosphate ribosyltransferase (rxn01646_c0), EC 2.4.2.1
   Phosphate + N-Ribosylnicotinamide → H+ + Ribose 1-phosphate + Nicotinamide  (cytosol)
   Genes: k141_209_5560_6261

10. Nicotinate D-ribonucleoside:orthophosphate ribosyltransferase (rxn01647_c0), EC 2.4.2.1
   Phosphate + Nicotinate D-ribonucleoside → H+ + Ribose 1-phosphate + Niacin  (cytosol)
   Genes: k141_209_5560_6261

11. Xanthosine:orthophosphate ribosyltransferase (rxn01649_c0), EC 2.4.2.1
   Phosphate + Xanthosine → Ribose 1-phosphate + XAN  (cytosol)
   Genes: k141_209_5560_6261

Genes: k141_209_5560_6261, k141_217_16058_14943